Propanoate metabolism in Aerococcus urinae (strain ACS-120-V-Col10a)
Subsystem of Path2Models BMID000000141559, a genome-scale metabolic model of Aerococcus urinae (strain ACS-120-V-Col10a). It holds 10 reactions and 14 genes.
The model assigns no subsystems; reactions are grouped by the KEGG pathway of their KEGG reaction, so a group may be only a fragment of its pathway. Arrows are two-way because the pipeline did not curate directions.

1. Acetyl-CoA:acetyl-CoA C-acetyltransferase (MNXR341_i), EC 2.3.1.16, 2.3.1.9
   CoA + acetoacetyl-CoA(4-) ⇌ 2 acetyl-CoA(4-)  (intracellular)
   Genes: HMPREF9243_1160

2. Acetyl-CoA:propanoate CoA-transferase (MNXR8460_i), EC 2.8.3.1
   acetate + propionyl-CoA(4-) ⇌ acetyl-CoA(4-) + propionate  (intracellular)
   Genes: HMPREF9243_1161

3. Acetyl-CoA:carbon-dioxide ligase (ADP-forming) (MNXR358_i), EC 6.4.1.2
   H(+) + malonyl-CoA(5-) + ADP + phosphate ⇌ acetyl-CoA(4-) + ATP + bicarbonate  (intracellular)
   Genes: HMPREF9243_0983 or HMPREF9243_0985 or HMPREF9243_0986 or HMPREF9243_0987

4. ATP:propanoate phosphotransferase (MNXR4375_i), EC 2.7.2.1, 2.7.2.15
   ATP + propionate ⇌ propanoyl phosphate + ADP  (intracellular)
   Genes: HMPREF9243_0953

5. propanoyl-CoA:phosphate propanoyltransferase (MNXR4501_i), EC 2.3.1.8, 2.3.1.n10
   CoA + propanoyl phosphate ⇌ propionyl-CoA(4-) + phosphate  (intracellular)
   Genes: HMPREF9243_0683

6. lactoyl-CoA:propanoate CoA-transferase (MNXR14826_i), EC 2.8.3.1
   (S)-lactate + propionyl-CoA(4-) ⇌ lactoyl-CoA(4-) + propionate  (intracellular)
   Genes: HMPREF9243_1161

7. glycerone-phosphate phosphate-lyase (methylglyoxal-forming) (MNXR3520_i), EC 4.2.3.3
   methylglyoxal + phosphate ⇌ glycerone phosphate  (intracellular)
   Genes: HMPREF9243_0809 or MetaCyc_GI3R_803_MONOMER

8. Propane-1,2-diol:NAD+ oxidoreductase (MNXR15004_i), EC 1.1.1.77
   H(+) + NADH(2-) + (S)-lactaldehyde ⇌ propane-1,2-diol + NAD(+)  (intracellular)
   Genes: HMPREF9243_0028

9. 2-Hydroxybutyrate:NAD+ oxidoreductase (MNXR96_i), EC 1.1.1.27
   H(+) + NADH(2-) + 2-oxobutanoate ⇌ 2-hydroxybutyrate + NAD(+)  (intracellular)
   Genes: HMPREF9243_0564 or HMPREF9243_0952

10. Propane-1,3-diol:NAD+ 1-oxidoreductase (MNXR15038_i), EC 1.1.1.1, 1.1.1.202
   H(+) + NADH(2-) + propanal ⇌ propan-1-ol + NAD(+)  (intracellular)
   Genes: MetaCyc_GI3R_75_MONOMER

Genes: HMPREF9243_1160, HMPREF9243_0809, MetaCyc_GI3R_803_MONOMER, HMPREF9243_0028, HMPREF9243_1161, HMPREF9243_0983, HMPREF9243_0985, HMPREF9243_0986, HMPREF9243_0987, HMPREF9243_0683, HMPREF9243_0953, HMPREF9243_0564, HMPREF9243_0952, MetaCyc_GI3R_75_MONOMER